Triacylglycerol biosynthesis in Amycolatopsis suaedae

Class: Glycerolipid metabolism. Proteins placed by automatic annotation (unreviewed entries).

Member: diacylglycerol O-acyltransferase (EC 2.3.1.20). Genes: EWH70_31710 (A0A4Q7J0U2), EWH70_27225 (A0A4Q7J1Q8), EWH70_26725 (A0A4Q7J294), EWH70_15855 (A0A4Q7J9P8)
  an acyl-CoA + a 1,2-diacyl-sn-glycerol = a triacyl-sn-glycerol + CoA [RHEA:10868]
